# Lipid metabolism > lipid degradation > phospholipase activities > phospholipase D activities > phospholipase D (PLD-beta/gamma)

Organism: Vaccinium macrocarpon
Source: MapMan bin assignment (PLAZA 5.0)

Genes assigned to this bin (1):
- vmacro20978

Identifier: 5.7.2.4.2
Parent bin: Lipid metabolism > lipid degradation > phospholipase activities > phospholipase D activities
